# Sphingolipid signaling pathway - Phodopus roborovskii (desert hamster)
KEGG pathway prob04071
Organism: Phodopus roborovskii (desert hamster) (Eukaryotes > Animals > Mammals > Rodents)
Genes are placed on KEGG's reference pathway by orthology. The organism may not use every step.
Class: Environmental Information Processing > Signal transduction

Interactions and regulation (reference wiring, genes placed by orthology)
  Key: -> activation, -| inhibition, => induced expression, =| repressed expression, --- binding, -+- dissociation, ..> indirect effect, -/- lost interaction, ... state change.
  Tnf -> Tnfrsf1a
  Tnfrsf1a -> Nsmaf; Tradd
  Tradd -> Traf2
  Traf2 -> Sphk2/Sphk1 (indirect effect)
  Nsmaf -> Smpd2
  Peroxynitrite -> Smpd1 (indirect effect)
  Adenosine -> Adora1/Bdkrb2/Oprd1
  Adora1/Bdkrb2/Oprd1 -> Gnai1/Gnai3/Gnai2
  Gnai1/Gnai3/Gnai2 -> Plcb4 group (Plcb4, Plcb1, Plcb2, Plcb3)
  Plcb4 group -> Prkce (indirect effect)
  Prkce -> Sphk2/Sphk1
  Fcer1a group (Fcer1a, Ms4a2, Fcer1g, 127227490 [MS4A2]) --- Fyn
  Fyn -> Gab2
  Gab2 -> Pik3cd group (Pik3cd, Pik3ca, Pik3cb, Pik3r2, Pik3r1, Pik3r3)
  Pik3cd group -> Phosphatidylinositol-3,4,5-trisphosphate
  Phosphatidylinositol-3,4,5-trisphosphate -> Pld2/Pld1
  Pld2/Pld1 -> Sphk2/Sphk1
  N-Acylsphingosine -> Ctsd; Map3k5; Prkcz; Ppp2ca group (Ppp2ca, Ppp2cb, Ppp2r1b, Ppp2r2d, Ppp2r2a, Ppp2r2c, Ppp2r2b, Ppp2r3b, Ppp2r3c, Ppp2r3a, Ppp2r5a, Ppp2r5b, Ppp2r5e, Ppp2r5c, Ppp2r5d, 127215539 [PPP2R1], 127239066 [PPP2R1])
  Map3k5 -> Mapk9/Mapk10/Mapk8; Mapk13 group (Mapk13, Mapk14, Mapk12, Mapk11, 127225455 [P38])
  Mapk13 group -> Bax (indirect effect)
  Mapk13 group -| Akt3/Akt1/Akt2
  Akt3/Akt1/Akt2 -> Bcl2
  Bcl2 --- Tp53/127231704 [TP53]
  Mapk9/Mapk10/Mapk8 -> Bax (indirect effect)
  Ctsd -> Bid (indirect effect)
  Bid -> Bax
  Prkcz -| Akt3/Akt1/Akt2
  Ppp2ca group -| Akt3/Akt1/Akt2; Bcl2 (dephosphorylation)
  Kng1/127226817 [KNG] -> Adora1/Bdkrb2/Oprd1
  Mapk1/Mapk3/127216731 [ERK] -> Sphk2/Sphk1
  Sphingosine 1-phosphate -> S1pr1; S1pr2; S1pr3; S1pr4; S1pr5
  S1pr2 -> Gnai1/Gnai3/Gnai2; 127229038 [GNAQ]; Gna12/Gna13
  Gnai1/Gnai3/Gnai2 -> Hras/Kras/Nras; Pik3cd group
  Hras/Kras/Nras -> Raf1
  Raf1 -> Map2k1/Map2k2 (phosphorylation)
  Map2k1/Map2k2 -> Mapk1/Mapk3/127216731 [ERK] (phosphorylation)
  Pik3cd group -> Rac1/Rac2/Rac3
  Phosphatidylinositol-3,4,5-trisphosphate -> Pdpk1
  Pdpk1 -> Akt3/Akt1/Akt2
  Akt3/Akt1/Akt2 -> Nos3 (phosphorylation)
  Nos3 -> Nitric oxide
  Plcb4 group -> D-myo-Inositol 1,4,5-trisphosphate; Diacylglycerol
  Diacylglycerol -> Prkca/Prkcb/Prkcg
  127229038 [GNAQ] -> Plcb4 group
  Gna12/Gna13 -> Rhoa/127213106 [RHOA]/127235572 [RHOA]
  Rhoa/127213106 [RHOA]/127235572 [RHOA] -> Rock1/Rock2
  Rock1/Rock2 -> Pten; Nfkb1/Rela
  S1pr1 -> Gnai1/Gnai3/Gnai2
  S1pr5 -> Gnai1/Gnai3/Gnai2; Gna12/Gna13
  S1pr3 -> Gnai1/Gnai3/Gnai2; 127229038 [GNAQ]; Gna12/Gna13
  S1pr4 -> Gnai1/Gnai3/Gnai2; Gna12/Gna13

Genes
  Sptlc3 (127221255): serine palmitoyltransferase 3 [K00654; EC 2.3.1.50]
  Sptlc1 (127229228): serine palmitoyltransferase 1 [K00654; EC 2.3.1.50]
  Sptlc2 (127230844): serine palmitoyltransferase 2 [K00654; EC 2.3.1.50]
  Pik3cd (127213428): phosphatidylinositol 4,5-bisphosphate 3-kinase catalytic subunit delta isoform [K00922; EC 2.7.1.153]
  Pik3ca (127223328): phosphatidylinositol 4,5-bisphosphate 3-kinase catalytic subunit alpha isoform isoform X1 [K00922; EC 2.7.1.153]
  Pik3cb (127238024): phosphatidylinositol 4,5-bisphosphate 3-kinase catalytic subunit beta isoform [K00922; EC 2.7.1.153]
  Pten (127233551): phosphatidylinositol 3,4,5-trisphosphate 3-phosphatase and dual-specificity protein phosphatase PTEN [K01110; EC 3.1.3.16, 3.1.3.48, 3.1.3.67]
  Pld2 (127219002): phospholipase D2 [K01115; EC 3.1.4.4]
  Pld1 (127223360): phospholipase D1 isoform X1 [K01115; EC 3.1.4.4]
  Ctsd (127228558): cathepsin D [K01379; EC 3.4.23.5]
  Acer1 (127216788): alkaline ceramidase 1 [K01441; EC 3.5.1.23]
  Acer2 (127224922): alkaline ceramidase 2 isoform X1 [K01441; EC 3.5.1.23]
  Sgpl1 (127224005): sphingosine-1-phosphate lyase 1 isoform X1 [K01634; EC 4.1.2.27]
  Bax (127213848): apoptosis regulator BAX isoform X1 [K02159]
  Bcl2 (127236284): apoptosis regulator Bcl-2 [K02161]
  Nfkb1 (127222971): nuclear factor NF-kappa-B p105 subunit isoform X1 [K02580]
  Pik3r2 (127217216): phosphatidylinositol 3-kinase regulatory subunit beta [K02649]
  Pik3r1 (127220972): phosphatidylinositol 3-kinase regulatory subunit alpha [K02649]
  Pik3r3 (127225197): phosphatidylinositol 3-kinase regulatory subunit gamma isoform X1 [K02649]
  Prkca (127218483): protein kinase C alpha type isoform X1 [K02677; EC 2.7.11.13]
  Hras (127228530): GTPase HRas [K02833]
  Tnf (127224347): tumor necrosis factor [K03156]
  Tnfrsf1a (127213032): tumor necrosis factor receptor superfamily member 1A [K03158]
  Tradd (127234649): tumor necrosis factor receptor type 1-associated DEATH domain protein [K03171]
  Traf2 (127222603): TNF receptor-associated factor 2 isoform X1 [K03173; EC 2.3.2.27]
  127215539: serine/threonine-protein phosphatase 2A regulatory subunit A [K03456]
  Ppp2r1b (127231727): serine/threonine-protein phosphatase 2A 65 kDa regulatory subunit A beta isoform [K03456]
  127239066: serine/threonine-protein phosphatase 2A regulatory subunit A [K03456]
  127226817: kininogen [K03898]
  Kng1 (127227002): kininogen [K03898]
  Bdkrb2 (127231120): B2 bradykinin receptor [K03916]
  Oprd1 (127225456): delta-type opioid receptor [K04213]
  Adora1 (127236322): adenosine receptor A1 [K04265]
  S1pr1 (127223116): sphingosine 1-phosphate receptor 1 [K04288]
  S1pr3 (127229242): sphingosine 1-phosphate receptor 3 [K04290]
  S1pr2 (127231261): sphingosine 1-phosphate receptor 2 isoform X1 [K04292]
  S1pr4 (127216564): sphingosine 1-phosphate receptor 4 [K04293]
  S1pr5 (127231274): sphingosine 1-phosphate receptor 5 [K04295]
  Gna12 (127237273): guanine nucleotide-binding protein subunit alpha-12 [K04346]
  Ppp2r2d (127228482): serine/threonine-protein phosphatase 2A 55 kDa regulatory subunit B delta isoform [K04354]
  Ppp2r2a (127230233): serine/threonine-protein phosphatase 2A 55 kDa regulatory subunit B alpha isoform isoform X1 [K04354]
  Ppp2r2c (127233639): protein phosphatase 2, regulatory subunit B, gamma isoform X1 [K04354]
  Ppp2r2b (127234114): serine/threonine-protein phosphatase 2A 55 kDa regulatory subunit B beta isoform isoform X1 [K04354]
  Raf1 (127236205): RAF proto-oncogene serine/threonine-protein kinase isoform X1 [K04366; EC 2.7.11.1]
  Map2k1 (127231875): dual specificity mitogen-activated protein kinase kinase 1 isoform X1 [K04368; EC 2.7.12.2]
  Map2k2 (127216563): dual specificity mitogen-activated protein kinase kinase 2 [K04369; EC 2.7.12.2]
  127216731: mitogen-activated protein kinase 1 [K04371; EC 2.7.11.24]
  Mapk1 (127226948): mitogen-activated protein kinase 1 [K04371; EC 2.7.11.24]
  Mapk3 (127228340): mitogen-activated protein kinase 3 isoform X1 [K04371; EC 2.7.11.24]
  Ppp2ca (127219312): serine/threonine-protein phosphatase 2A catalytic subunit alpha isoform [K04382; EC 3.1.3.16]
  Ppp2cb (127220412): serine/threonine-protein phosphatase 2A catalytic subunit beta isoform [K04382; EC 3.1.3.16]
  Rac1 (127237270): ras-related C3 botulinum toxin substrate 1 isoform X1 [K04392]
  Map3k5 (127215051): mitogen-activated protein kinase kinase kinase 5 isoform X1 [K04426; EC 2.7.11.25]
  Mapk9 (127219360): mitogen-activated protein kinase 9 isoform X1 [K04440; EC 2.7.11.24]
  Mapk10 (127232178): mitogen-activated protein kinase 10 isoform X1 [K04440; EC 2.7.11.24]
  Mapk8 (127235390): mitogen-activated protein kinase 8 isoform X1 [K04440; EC 2.7.11.24]
  Mapk13 (127224210): mitogen-activated protein kinase 13 [K04441; EC 2.7.11.24]
  Mapk14 (127224217): mitogen-activated protein kinase 14 isoform X1 [K04441; EC 2.7.11.24]
  127225455: mitogen-activated protein kinase 13-like [K04441; EC 2.7.11.24]
  Mapk12 (127225941): mitogen-activated protein kinase 12 isoform X1 [K04441; EC 2.7.11.24]
  Mapk11 (127225942): mitogen-activated protein kinase 11 [K04441; EC 2.7.11.24]
  Tp53 (127219059): cellular tumor antigen p53 isoform X1 [K04451]
  127231704: cellular tumor antigen p53-like [K04451]
  Akt3 (127223664): RAC-gamma serine/threonine-protein kinase isoform X1 [K04456; EC 2.7.11.1]
  Akt1 (127231187): RAC-alpha serine/threonine-protein kinase [K04456; EC 2.7.11.1]
  Akt2 (127239025): RAC-beta serine/threonine-protein kinase [K04456; EC 2.7.11.1]
  127213106: Ras homolog gene family, member A [K04513]
  127235572: Ras homolog gene family, member A [K04513]
  Rhoa (127236589): transforming protein RhoA [K04513]
  Rock1 (127234920): rho-associated protein kinase 1 isoform X1 [K04514; EC 2.7.11.39]
  Gnai1 (127214410): guanine nucleotide-binding protein G(i) subunit alpha-1 [K04630]
  Gnai3 (127216863): guanine nucleotide-binding protein G(i) subunit alpha-3 [K04630]
  Gnai2 (127236958): guanine nucleotide-binding protein G(i) subunit alpha-2 [K04630]
  127229038: guanine nucleotide-binding protein G(q) subunit alpha [K04634]
  Gna13 (127218636): guanine nucleotide-binding protein subunit alpha-13 [K04639]
  Cers1 (127217189): ceramide synthase 1 [K04710; EC 2.3.1.299]
  127223705: sphingolipid delta(4)-desaturase DES1-like [K04712; EC 1.14.19.17, 1.14.18.5]
  127223706: sphingolipid delta(4)-desaturase DES1 [K04712; EC 1.14.19.17, 1.14.18.5]
  Degs1 (127223716): sphingolipid delta(4)-desaturase DES1 [K04712; EC 1.14.19.17, 1.14.18.5]
  Degs2 (127231135): sphingolipid delta(4)-desaturase/C4-monooxygenase DES2 [K04712; EC 1.14.19.17, 1.14.18.5]
  127217268: phosphatidylcholine:ceramide cholinephosphotransferase 2 [K04714; EC 2.7.8.27, 2.7.8.48, 3.1.4.62]
  Sgms2 (127223026): LOW QUALITY PROTEIN: phosphatidylcholine:ceramide cholinephosphotransferase 2 [K04714; EC 2.7.8.27, 2.7.8.48, 3.1.4.62]
  Sgms1 (127233484): phosphatidylcholine:ceramide cholinephosphotransferase 1 [K04714; EC 2.7.8.27, 2.7.8.48, 3.1.4.62]
  Sgpp1 (127230701): sphingosine-1-phosphate phosphatase 1 [K04716; EC 3.1.3.114]
  Sgpp2 (127226483): sphingosine-1-phosphate phosphatase 2 [K04717; EC 3.1.3.114]
  Sphk2 (127213936): sphingosine kinase 2 [K04718; EC 2.7.1.91]
  Sphk1 (127219495): sphingosine kinase 1 isoform X1 [K04718; EC 2.7.1.91]
  Bid (127236186): BH3-interacting domain death agonist [K04726]
  Rela (127228707): transcription factor p65 isoform X1 [K04735]
  Abcc1 (127238224): multidrug resistance-associated protein 1 isoform X1 [K05665; EC 7.6.2.3]
  Fyn (127215149): tyrosine-protein kinase Fyn isoform X1 [K05703; EC 2.7.10.2]
  Plcb4 (127221390): 1-phosphatidylinositol 4,5-bisphosphate phosphodiesterase beta-4 isoform X1 [K05858; EC 3.1.4.11]
  Plcb1 (127221392): 1-phosphatidylinositol 4,5-bisphosphate phosphodiesterase beta-1 isoform X1 [K05858; EC 3.1.4.11]
  Plcb2 (127221647): 1-phosphatidylinositol 4,5-bisphosphate phosphodiesterase beta-2 [K05858; EC 3.1.4.11]
  Plcb3 (127228774): 1-phosphatidylinositol 4,5-bisphosphate phosphodiesterase beta-3 [K05858; EC 3.1.4.11]
  Pdpk1 (127219578): 3-phosphoinositide-dependent protein kinase 1 isoform X1 [K06276; EC 2.7.11.1]
  Kras (127213087): GTPase KRas isoform X1 [K07827]
  Nras (127233129): GTPase NRas [K07828]
  Rac2 (127225755): ras-related C3 botulinum toxin substrate 2 [K07860]
  Rac3 (127220446): ras-related C3 botulinum toxin substrate 3 [K07861]
  Fcer1g (127223569): high affinity immunoglobulin epsilon receptor subunit gamma [K07983]
  Fcer1a (127223624): high affinity immunoglobulin epsilon receptor subunit alpha [K08089]
  127227490: high affinity immunoglobulin epsilon receptor subunit beta [K08090]
  Ms4a2 (127227757): high affinity immunoglobulin epsilon receptor subunit beta [K08090]
  Gab2 (127227914): GRB2-associated-binding protein 2 [K08091]
  Ppp2r3b (127213018): serine/threonine-protein phosphatase 2A regulatory subunit B'' [K11583]
  Ppp2r3c (127230591): serine/threonine-protein phosphatase 2A regulatory subunit B'' [K11583]
  Ppp2r3a (127237839): serine/threonine-protein phosphatase 2A regulatory subunit B'' [K11583]
  Ppp2r5a (127223945): serine/threonine-protein phosphatase 2A regulatory subunit B' [K11584]
  Ppp2r5b (127228742): serine/threonine-protein phosphatase 2A regulatory subunit B' [K11584]
  Ppp2r5e (127230698): serine/threonine-protein phosphatase 2A regulatory subunit B' [K11584]
  Ppp2r5c (127231146): serine/threonine-protein phosphatase 2A regulatory subunit B' [K11584]
  Ppp2r5d (127236795): serine/threonine-protein phosphatase 2A regulatory subunit B' [K11584]
  Asah1 (127220449): acid ceramidase [K12348; EC 3.5.1.23]
  Asah2 (127233378): neutral ceramidase [K12349; EC 3.5.1.23]
  Smpd1 (127228097): sphingomyelin phosphodiesterase [K12350; EC 3.1.4.12]
  Smpd2 (127215169): sphingomyelin phosphodiesterase 2 [K12351; EC 3.1.4.12]
  Nos3 (127235683): nitric oxide synthase, endothelial [K13242; EC 1.14.13.39]
  Rock2 (127219989): rho-associated protein kinase 2 [K17388; EC 2.7.11.39]
  Prkce (127214920): protein kinase C epsilon type isoform X1 [K18050; EC 2.7.11.13]
  Prkcz (127213543): protein kinase C zeta type [K18952; EC 2.7.11.13]
  Nsmaf (127231697): factor associated with neutral sphingomyelinase activation [K18953]
  Prkcb (127228289): protein kinase C beta type [K19662; EC 2.7.11.13]
  Prkcg (127238613): protein kinase C gamma type [K19663; EC 2.7.11.13]
  Cers6 (127222453): ceramide synthase 6 isoform X1 [K23727; EC 2.3.1.291]
  Cers5 (127226073): ceramide synthase 5 isoform X1 [K23727; EC 2.3.1.291]
  Cers2 (127232823): ceramide synthase 2 isoform X1 [K24621; EC 2.3.1.297]
  Cers4 (127237132): ceramide synthase 4 [K24621; EC 2.3.1.297]
